Organism: Mycobacterium seoulense. Proteins placed by automatic annotation (unreviewed entries).

Other members. Genes: efp (MSEO_08280, A0A7I7NV53)

Pathway: polypeptide chain elongation (protein biosynthesis) in Mycobacterium seoulense.
